# PD-L1 expression and PD-1 checkpoint pathway in cancer - Peromyscus maniculatus bairdii (prairie deer mouse)
KEGG pathway pmav05235
Organism: Peromyscus maniculatus bairdii (prairie deer mouse) (Eukaryotes > Animals > Mammals > Rodents)
Projected from a reference pathway through KEGG orthologs, so not all of it need apply to this organism.
Only part of this genome's gene assignments is listed here.
Class: Human Diseases > Cancer: overview

Programmed cell death 1 (PD1) and its ligand (PDL1) are key regulatory physiological immune checkpoints that maintain self-tolerance in the organism by regulating the degree of activation of T and B  cells amongst other immune cell types. In solid tumors, the PD-1/PD-L1 inhibitory pathway can be (mis-)used to silence the immune system by increasing the expression of PD-L1 on the tumor cell surface. Up-regulation of PD-L1 is caused by activation of pro-survival pathways MAPK and PI3K/Akt as well as transcriptional factors HIF-1, STAT3 and NF-kappa B. The MAPK and PI3K signalling pathways are activated by gene mutations and growth factors. PD-L1 on tumor cells may then engage the PD-1 receptors resulting in suppression of T-cell mediated immune response. Therapeutic antibodies blocking the PD-1/PD-L1 pathway by targeting PD-L1 or PD-1 are highly effective in rescuing T cell anti-tumor effector functions.

## Interactions and regulation (reference wiring, genes placed by orthology)
- Hif1a induces expression of Cd274.
- Egf activates Egfr.
- Egfr activates Hras/Kras/Nras and Pik3cb group (Pik3cb, Pik3ca, Pik3cd, Pik3r1, Pik3r2, Pik3r3).
- Pik3cb group activates Phosphatidylinositol-3,4,5-trisphosphate.
- Phosphatidylinositol-3,4,5-trisphosphate activates Akt1/Akt2/Akt3.
- Akt1/Akt2/Akt3 activates Chuk/Ikbkb/Ikbkg by phosphorylation.
- Akt1/Akt2/Akt3 indirectly activates Mtor.
- Mtor activates Rps6kb2/Rps6kb1 by phosphorylation.
- Chuk/Ikbkb/Ikbkg phosphorylates Nfkbib/Nfkbia.
- Nfkbib/Nfkbia dissociates from Nfkb1/Rela.
- Nfkb1/Rela induces expression of Cd274.
- Hras/Kras/Nras activates Raf1.
- Raf1 activates Map2k1/Map2k2 by phosphorylation.
- Map2k1/Map2k2 activates Mapk3/Mapk1 by phosphorylation.
- Mapk3/Mapk1 activates Fos/Jun.
- Fos/Jun induces expression of Cd274.
- Alk activates Hras/Kras/Nras and Pik3cb group.
- Pten has lost its interaction with Phosphatidylinositol-3,4,5-trisphosphate.
- Tlr2/Tlr9 activates the complex of Myd88 + Tirap and the complex of Ticam1 + Ticam2.
- The complex of Myd88 + Tirap indirectly activates Traf6.
- Traf6 indirectly activates Map2k1/Map2k2.
- Mapk3/Mapk1 activates Nfatc1/Nfatc2/Nfatc3.
- Nfatc1/Nfatc2/Nfatc3 induces expression of Cd274.
- The complex of Ticam1 + Ticam2 indirectly activates Chuk/Ikbkb/Ikbkg.
- Jak1/Jak2 activates Stat1/Stat3 by phosphorylation.
- Stat1/Stat3 induces expression of Cd274.
- Nfkb1/Rela dissociates from Nfkbib/Nfkbia.
- Cd274 activates Pdcd1.
- Pdcd1 binds Ptpn11.
- Ptpn11 indirectly induces expression of Batf3/Batf/Batf2.
- Ptpn11 indirectly inhibits Csnk2a2/Csnk2a1/Csnk2b.
- Ptpn11 inhibits Prkcq.
- Ptpn11 inhibits Pik3cb group, Zap70 and Mapk3/Mapk1 by dephosphorylation.
- Csnk2a2/Csnk2a1/Csnk2b inhibits Pten.
- Pten inhibits Phosphatidylinositol-3,4,5-trisphosphate by dephosphorylation.
- Zap70 activates Lat by phosphorylation.
- Lat binds Plcg1.
- Plcg1 activates D-myo-Inositol 1,4,5-trisphosphate and Diacylglycerol.
- Diacylglycerol activates Rasgrp1.
- Rasgrp1 activates Hras/Kras/Nras.
- Mapk3/Mapk1 activates Fos/Jun by phosphorylation.
- Akt1/Akt2/Akt3 activates Jun.
- Jun activates Fos/Jun.
- Prkcq activates Nfkb1/Rela.
- Lck activates Zap70 by phosphorylation.
- Cd247 indirectly activates Pik3cb group.
- Cd247 activates Map3k3.
- Map3k3 activates Map2k3 and Map2k6 by phosphorylation.
- Map2k6 activates Mapk12 group (Mapk12, Mapk11, Mapk13, Mapk14) by phosphorylation.
- Map2k3 activates Mapk12 group by phosphorylation.
- Calcium cation activates Ppp3cb group (Ppp3cb, Ppp3cc, Ppp3ca, Ppp3r1, Ppp3r2, 143274365 [PPP3R]) and Rasgrp1.
- Ppp3cb group activates Nfatc2/Nfatc1/Nfatc3 by dephosphorylation.
- Cd28 activates Pik3cb group and Prkcq.

## Genes
- Pik3cb (102906892): phosphatidylinositol-4,5-bisphosphate 3-kinase catalytic subunit alpha/beta/delta [K00922; EC 2.7.1.153]
- Pik3ca (102918619): phosphatidylinositol-4,5-bisphosphate 3-kinase catalytic subunit alpha/beta/delta [K00922; EC 2.7.1.153]
- Pik3cd (102928290): phosphatidylinositol-4,5-bisphosphate 3-kinase catalytic subunit alpha/beta/delta [K00922; EC 2.7.1.153]
- Pten (102922854): phosphatidylinositol-3,4,5-trisphosphate 3-phosphatase and dual-specificity protein phosphatase PTEN [K01110; EC 3.1.3.16, 3.1.3.48, 3.1.3.67]
- Plcg1 (102913131): phosphatidylinositol phospholipase C, gamma-1 [K01116; EC 3.1.4.11]
- Nfkb1 (102922508): nuclear factor NF-kappa-B p105 subunit [K02580]
- Nfkbib (102924866): NF-kappa-B inhibitor beta [K02581]
- Pik3r1 (102905601): phosphoinositide-3-kinase regulatory subunit alpha/beta/delta [K02649]
- Pik3r2 (102908587): phosphoinositide-3-kinase regulatory subunit alpha/beta/delta [K02649]
- Pik3r3 (102926430): phosphoinositide-3-kinase regulatory subunit alpha/beta/delta [K02649]
- Hras (102905357): GTPase HRas [K02833]
- Csnk2a2 (102912870): (RefSeq) casein kinase II subunit alpha' isoform X1 [K03097; EC 2.7.11.1]
- Csnk2a1 (102926740): (RefSeq) LOW QUALITY PROTEIN: casein kinase II subunit alpha [K03097; EC 2.7.11.1]
- Csnk2b (102923986): (RefSeq) casein kinase II subunit beta isoform X1 [K03115]
- Traf6 (102907860): TNF receptor-associated factor 6 [K03175; EC 2.3.2.27]
- Ppp3cb (102907145): serine/threonine-protein phosphatase 2B catalytic subunit [K04348; EC 3.1.3.16]
- Ppp3cc (102910588): serine/threonine-protein phosphatase 2B catalytic subunit [K04348; EC 3.1.3.16]
- Ppp3ca (102921678): serine/threonine-protein phosphatase 2B catalytic subunit [K04348; EC 3.1.3.16]
- Rasgrp1 (102926204): RAS guanyl-releasing protein 1 [K04350]
- Egf (102910497): epidermal growth factor [K04357]
- Egfr (102910428): (RefSeq) epidermal growth factor receptor isoform X1 [K04361; EC 2.7.10.1]
- Raf1 (102913391): (RefSeq) RAF proto-oncogene serine\/threonine-protein kinase [K04366; EC 2.7.11.1]
- Map2k1 (102908507): (RefSeq) dual specificity mitogen-activated protein kinase kinase 1 isoform X1 [K04368; EC 2.7.12.2]
- Map2k2 (102918665): (RefSeq) dual specificity mitogen-activated protein kinase kinase 2 isoform X2 [K04369; EC 2.7.12.2]
- Mapk3 (102904106): (RefSeq) mitogen-activated protein kinase 3 [K04371; EC 2.7.11.24]
- Mapk1 (102918009): (RefSeq) mitogen-activated protein kinase 1 [K04371; EC 2.7.11.24]
- Fos (102918285): proto-oncogene protein c-fos [K04379]
- Map3k3 (102926657): (RefSeq) mitogen-activated protein kinase kinase kinase 3 isoform X3 [K04421; EC 2.7.11.25]
- Map2k3 (102910626): (RefSeq) dual specificity mitogen-activated protein kinase kinase 3 [K04432; EC 2.7.12.2]
- Map2k6 (102908917): (RefSeq) dual specificity mitogen-activated protein kinase kinase 6 isoform X1 [K04433; EC 2.7.12.2]
- Mapk12 (102915965): (RefSeq) mitogen-activated protein kinase 12 [K04441; EC 2.7.11.24]
- Mapk11 (102916291): (RefSeq) mitogen-activated protein kinase 11 isoform X7 [K04441; EC 2.7.11.24]
- Mapk13 (102920948): (RefSeq) mitogen-activated protein kinase 13 [K04441; EC 2.7.11.24]
- Mapk14 (102921259): (RefSeq) mitogen-activated protein kinase 14 isoform X2 [K04441; EC 2.7.11.24]
- Nfatc1 (102927381): nuclear factor of activated T-cells, cytoplasmic 1 [K04446]
- Jak2 (102921378): (RefSeq) tyrosine-protein kinase JAK2 [K04447; EC 2.7.10.2]
- Jun (102928375): transcription factor AP-1 [K04448]
- Akt1 (102913956): (RefSeq) RAC-alpha serine\/threonine-protein kinase [K04456; EC 2.7.11.1]
- Akt2 (102916483): (RefSeq) RAC-beta serine\/threonine-protein kinase isoform X1 [K04456; EC 2.7.11.1]
- Akt3 (102925608): (RefSeq) RAC-gamma serine\/threonine-protein kinase isoform X1 [K04456; EC 2.7.11.1]
- Chuk (102914771): (RefSeq) inhibitor of nuclear factor kappa-B kinase subunit alpha isoform X1 [K04467; EC 2.7.11.10]
- Ifng (102918129): interferon gamma [K04687]
- Rps6kb2 (102910356): (RefSeq) ribosomal protein S6 kinase beta-2 [K04688; EC 2.7.11.1]
- Rps6kb1 (102921049): (RefSeq) ribosomal protein S6 kinase beta-1 isoform X2 [K04688; EC 2.7.11.1]
- Stat3 (102928075): signal transducer and activator of transcription 3 [K04692]
- Myd88 (102920959): myeloid differentiation primary response protein MyD88 [K04729]
- Nfkbia (102928042): NF-kappa-B inhibitor alpha [K04734]
- Rela (102921752): transcription factor p65 [K04735]
- Alk (102918821): (RefSeq) ALK tyrosine kinase receptor isoform X1 [K05119; EC 2.7.10.1]
- Tirap (102921543): toll-interleukin 1 receptor (TIR) domain-containing adaptor protein [K05403]
- Ticam2 (102917627): TRIF-related adaptor molecule [K05409]
- Ticam1 (102905490): toll-like receptor adapter molecule 1 [K05842]
- Lck (102921821): (RefSeq) tyrosine-protein kinase Lck [K05856; EC 2.7.10.2]
- Ppp3r1 (102909152): serine/threonine-protein phosphatase 2B regulatory subunit [K06268]
- Ppp3r2 (102910627): serine/threonine-protein phosphatase 2B regulatory subunit [K06268]
- 143274365: serine/threonine-protein phosphatase 2B regulatory subunit [K06268]
- Cd3g (102919518): T-cell surface glycoprotein CD3 gamma chain [K06452]
- Cd247 (102903447): (RefSeq) T-cell surface glycoprotein CD3 zeta chain isoform X1 [K06453]
- Cd28 (102904203): (RefSeq) T-cell-specific surface glycoprotein CD28 [K06470]
- Pdcd1 (102914567): (RefSeq) programmed cell death protein 1 isoform X1 [K06744]
- Cd274 (102924895): programmed cell death 1 ligand 1 [K06745]
- Mtor (102909047): (RefSeq) serine\/threonine-protein kinase mTOR [K07203; EC 2.7.11.1]
- Ikbkb (102911820): (RefSeq) inhibitor of nuclear factor kappa-B kinase subunit beta [K07209; EC 2.7.11.10]
- Ikbkg (102918216): (RefSeq) NF-kappa-B essential modulator isoform X1 [K07210]
- Ptpn11 (102925316): tyrosine-protein phosphatase non-receptor type 11 [K07293; EC 3.1.3.48]
- Zap70 (102923421): (RefSeq) tyrosine-protein kinase ZAP-70 isoform X1 [K07360; EC 2.7.10.2]
- Lat (102911703): linker for activation of T cells family member 1 [K07362]
- Kras (102914260): GTPase KRas [K07827]
- Nras (102928135): GTPase NRas [K07828]
- Hif1a (102921813): hypoxia-inducible factor 1 alpha [K08268]
- Batf3 (102908612): ATF-like basic leucine zipper transcriptional factor [K09034]
- Batf (102915923): ATF-like basic leucine zipper transcriptional factor [K09034]
- Batf2 (102924445): ATF-like basic leucine zipper transcriptional factor [K09034]
- Tlr2 (102920333): (RefSeq) toll-like receptor 2 isoform X2 [K10159]
- Tlr9 (143274325): (RefSeq) toll-like receptor 9 [K10161]
- Jak1 (102911463): (RefSeq) tyrosine-protein kinase JAK1 [K11217; EC 2.7.10.2]
- Stat1 (102914093): signal transducer and activator of transcription 1 [K11220]
- Nfatc2 (102915919): nuclear factor of activated T-cells, cytoplasmic 2 [K17332]
- Nfatc3 (102926431): nuclear factor of activated T-cells, cytoplasmic 3 [K17333]
- Prkcq (102906646): (RefSeq) protein kinase C theta type isoform X1 [K18052; EC 2.7.11.13]
